RNA biosynthesis > RNA polymerase I-dependent transcription > transcription initiation factor (BRP1)
Quercus lobata, MapMan bin assignment (PLAZA 5.0)

Identifier: 15.2.2
Parent bin: RNA biosynthesis > RNA polymerase I-dependent transcription

Genes assigned to this bin (1):
- PBRP (plant-specific TFIIB-related protein)
